Complex: Predicted complex CBX2-PHC1-SCMH1-SCML1 and others
Organism: Homo sapiens
Complex Portal accession: CPX-24480

Components:
PHC1 (Polyhomeotic-like protein 1, UniProt P78364)
CBX2 (Chromobox protein homolog 2, UniProt Q14781)
SFMBT2 (Scm-like with four MBT domains protein 2, UniProt Q5VUG0)
SCMH1 (Polycomb protein SCMH1, UniProt Q96GD3)
SCML1 (Sex comb on midleg-like protein 1, UniProt Q9UN30)

hu.MAP: huMAP3_03635.1
Evidence: machine learning method evidence used in automatic assertion (ECO:0008004)